Organism: Lactuca sativa
Source: MapMan bin assignment (PLAZA 5.0)

Genes assigned to this bin (1):
- Lsat_1_v5_gn_9_8721

MapMan bin: Protein homeostasis > autophagy > phagophore expansion > membrane shuttling > ATG9-2-18 membrane-recruiting complex > component ATG9
Identifier: 19.3.3.5.1.1
Parent bin: Protein homeostasis > autophagy > phagophore expansion > membrane shuttling > ATG9-2-18 membrane-recruiting complex
